A KEGG organism pathway
Organism: Sediminibacterium longum (Prokaryotes > Bacteria > Bacteroidota > Sediminibacterium)
Derived from the reference map by orthology, which does not show that the pathway is active here.
Only part of this genome's gene assignments is listed here.

Reactions
* L-Tyrosine <=> 3-(4-Hydroxyphenyl)pyruvate. L-Tyrosine + 2-Oxoglutarate <=> 3-(4-Hydroxyphenyl)pyruvate + L-Glutamate (R00734, EC 2.6.1.9). Catalysed by histidinol-phosphate aminotransferase: hisC_2 (KACHI17_10530).

This pathway is Novobiocin biosynthesis - Sediminibacterium longum.
KEGG pathway slog00401
Class: Metabolism > Biosynthesis of other secondary metabolites
